Cytoskeleton organisation > microtubular network > microtubule dynamics > microtubule (MT) plus-end-tracking > MT plus-end-tracking protein (SPR1)
Oryza sativa ssp. indica, MapMan bin assignment (PLAZA 5.0)

Identifier: 20.1.5.1.3
Parent bin: Cytoskeleton organisation > microtubular network > microtubule dynamics > microtubule (MT) plus-end-tracking

Genes assigned to this bin (4):
OsR498G1221670000.01, OsR498G0306216800.01, OsR498G1120562000.01, OsR498G0409134300.01
